Organism: Marinobacterium iners DSM 11526. Proteins placed by automatic annotation (unreviewed entries).

Sub-pathway: alpha-ribazole from 5,6-dimethylbenzimidazole
Step 1 of 2: nicotinate-nucleotide--dimethylbenzimidazole phosphoribosyltransferase (EC 2.4.2.21). Genes: cobT (SAMN02745729_11833, A0A1H4GMS7)
  5,6-dimethylbenzimidazole + nicotinate beta-D-ribonucleotide = alpha-ribazole 5'-phosphate + nicotinate + H(+) [RHEA:11196]

Pathway: alpha-ribazole biosynthesis (nucleoside biosynthesis) in Marinobacterium iners DSM 11526.
